A KEGG organism pathway
Organism: Campylobacter cuniculorum (Prokaryotes > Bacteria > Campylobacterota > Campylobacter)
The steps and any description are KEGG's general ones. This genome's genes are matched to them by orthology.

## Reaction sequence 1
(1) 3-Phospho-D-glycerate => 3-Phosphonooxypyruvate. 3-Phospho-D-glycerate + NAD+ <=> 3-Phosphonooxypyruvate + NADH + H+ (R01513, EC 1.1.1.95). Catalysed by D-3-phosphoglycerate dehydrogenase / 2-oxoglutarate reductase: serA (CCUN_0921).
(2) 3-Phosphonooxypyruvate => O-Phospho-L-serine. O-Phospho-L-serine + 2-Oxoglutarate <=> 3-Phosphonooxypyruvate + L-Glutamate (R04173, EC 2.6.1.52). Catalysed by phosphoserine aminotransferase: serC (CCUN_1692).
(3) O-Phospho-L-serine => L-Serine. O-Phospho-L-serine + H2O <=> L-Serine + Orthophosphate (R00582, EC 3.1.3.3). Catalysed by phosphoserine phosphatase: serB (CCUN_1808).

## Reaction sequence 2 (genes listed for only part of it)
(1) Formaldehyde => Glycerone. Reaction R01440. No gene is listed for this step.
(2) Glycerone => Glycerone phosphate. Reaction R01011. No gene is listed for this step.
(3) Glycerone phosphate <=> D-Fructose 1,6-bisphosphate. D-Fructose 1,6-bisphosphate <=> Glycerone phosphate + D-Glyceraldehyde 3-phosphate (R01068, EC 4.1.2.13). Catalysed by fructose-bisphosphate aldolase, class II: fbaA (CCUN_0605).
(4) D-Fructose 1,6-bisphosphate => D-Fructose 6-phosphate. D-Fructose 1,6-bisphosphate + H2O <=> D-Fructose 6-phosphate + Orthophosphate (R00762, EC 3.1.3.11). Catalysed by fructose-1,6-bisphosphatase I: fbp (CCUN_1025).

## Further reactions
- Glycine => L-Serine. 5,10-Methylenetetrahydrofolate + Glycine + H2O <=> Tetrahydrofolate + L-Serine (R00945, EC 2.1.2.1). Catalysed by glycine hydroxymethyltransferase: glyA (CCUN_0158).
- 2-Phospho-D-glycerate <=> Phosphoenolpyruvate. 2-Phospho-D-glycerate <=> Phosphoenolpyruvate + H2O (R00658, EC 4.2.1.11). Catalysed by enolase 1/2/3: eno (CCUN_0235).
- Oxaloacetate => (S)-Malate. (S)-Malate + NAD+ <=> Oxaloacetate + NADH + H+ (R00342, EC 1.1.1.37). Catalysed by malate dehydrogenase: mdh (CCUN_1051).
- Acetate <=> Acetyl phosphate. ATP + Acetate <=> ADP + Acetyl phosphate (R00315, EC 2.7.2.1). Catalysed by acetate kinase: ackA (CCUN_0787).
- Acetyl phosphate <=> Acetyl-CoA. Acetyl-CoA + Orthophosphate <=> CoA + Acetyl phosphate (R00230, EC 2.3.1.8). Catalysed by phosphate acetyltransferase: pta (CCUN_0788).
- Acetate <=> Acetyl-CoA. ATP + Acetate + CoA <=> AMP + Diphosphate + Acetyl-CoA (R00235, EC 6.2.1.1). Catalysed by acetyl-CoA synthetase: acs (CCUN_0055).
- (2R)-3-Sulfolactate => 3-Sulfopyruvate. (2R)-3-Sulfolactate + NAD+ <=> 3-Sulfopyruvate + NADH + H+ (R07136, EC 1.1.1.37). Catalysed by malate dehydrogenase: mdh.
- L-Serine => 5,10-Methylenetetrahydromethanopterin. L-Serine + 5,6,7,8-Tetrahydromethanopterin <=> 5,10-Methylenetetrahydromethanopterin + Glycine + H2O (R09099, EC 2.1.2.1). Catalysed by glycine hydroxymethyltransferase: glyA.
- 2-Phospho-D-glycerate <=> 3-Phospho-D-glycerate (R01518, EC 5.4.2.12). Catalysed by 2,3-bisphosphoglycerate-independent phosphoglycerate mutase: pgm (CCUN_1347).
- Formate => CO2. Formate + NAD+ <=> H+ + CO2 + NADH (R00519, EC 1.17.1.9). Catalysed by formate dehydrogenase major subunit: fdhA (CCUN_1465); formate dehydrogenase iron-sulfur subunit: fdhB (CCUN_1464); formate dehydrogenase subunit gamma: fdhC (CCUN_1463).
- Trimethylamine N-oxide => Trimethylamine. Trimethylamine + 2 Ferricytochrome c + H2O <=> Trimethylamine N-oxide + 2 Ferrocytochrome c + 2 H+ (R02560, EC 1.7.2.3). Catalysed by trimethylamine-N-oxide reductase (cytochrome c): CCUN_1017.

## Compounds on the reference map, across all species
CO2; Pyruvate; Acetyl-CoA; Acetate; Oxaloacetate; Glycine; Glyoxylate; Formate; L-Serine; Formaldehyde; Phosphoenolpyruvate; L-Tyrosine; D-Fructose 6-phosphate; Tetrahydrofolate; Glycerone phosphate; D-Glyceraldehyde 3-phosphate; Methanol; 5,10-Methylenetetrahydrofolate; (S)-Malate; Hydroxypyruvate; Glycerone; 3-Phospho-D-glycerate; D-Ribulose 5-phosphate; Methylamine; Acetyl phosphate; D-Xylulose 5-phosphate; CO; D-Glycerate; 2-Oxoadipate; D-Fructose 1,6-bisphosphate; Tyramine; Dimethylamine; Trimethylamine; Sulfoacetaldehyde; 2-Phospho-D-glycerate; Methanofuran; Coenzyme F420; Formylmethanofuran; O-Phospho-L-serine; S-Formylglutathione; N-Methyl-L-glutamate; Reduced coenzyme F420; Trimethylamine N-oxide; 5,6,7,8-Tetrahydromethanopterin; 5-Formyl-5,6,7,8-tetrahydromethanopterin; Methane; 3-Phosphonooxypyruvate; Coenzyme M; 2-(Methylthio)ethanesulfonate; 5,10-Methenyltetrahydromethanopterin; L-Malyl-CoA; 5,10-Methylenetetrahydromethanopterin; 5-Methyl-5,6,7,8-tetrahydromethanopterin; Coenzyme B; 5-Amino-6-(1-D-ribitylamino)uracil; Coenzyme M 7-mercaptoheptanoylthreonine-phosphate heterodisulfide; 3-Sulfopyruvate; D-arabino-Hex-3-ulose 6-phosphate; (2R)-O-Phospho-3-sulfolactate; (2R)-3-Sulfolactate; S-(Hydroxymethyl)glutathione; (R)-(Homo)2-citrate; 2-Oxopimelate; 2-Oxosuberate; 7-Oxoheptanoic acid; 7-Mercaptoheptanoic acid; 7-Mercaptoheptanoylthreonine; (-)-threo-Iso(homo)2-citrate; (R)-(Homo)3-citrate; (-)-threo-Iso(homo)3-citrate; 5-Methyl-H4SPT; Tetrahydrosarcinapterin; Coenzyme F420-3; Coenzyme F420-1; Coenzyme F420-0; 7,8-Didemethyl-8-hydroxy-5-deazariboflavin; (2S)-Lactyl-2-diphospho-5'-guanosine; (2S)-2-Phospholactate; cis-(Homo)2-aconitate; cis-(Homo)3-aconitate; gamma-Glutamyltyramine; (5-Formylfuran-3-yl)methyl phosphate; [5-(Aminomethyl)furan-3-yl]methyl phosphate; [5-(Aminomethyl)furan-3-yl]methyl diphosphate; (4-{4-[2-(gamma-L-Glutamylamino)ethyl]phenoxymethyl}furan-2-yl)methanamine; 5-Amino-5-(4-hydroxybenzyl)-6-(D-ribitylimino)-5,6-dihydrouracil; Dehydro coenzyme F420-0; Enolpyruvoyl-2-diphospho-5'-guanosine

This pathway is Methane metabolism - Campylobacter cuniculorum.
KEGG pathway ccun00680
Class: Metabolism > Energy metabolism

Methane is metabolized principally by methanotrophs and methanogens in the global carbon cycle. Methanotrophs consume methane as the only source of carbon, while methanogens produce methane as a metabolic byproduct. Methylotrophs, which are microorganisms that can obtain energy for growth by oxidizing one-carbon compounds, such as methanol and methane, are situated between methanotrophs and methanogens. Methanogens can obtain energy for growth by converting a limited number of substrates to methane under anaerobic conditions. Three types of methanogenic pathways are known: CO2 to methane, methanol to methane, and acetate to methane. Methanogens use 2-mercaptoethanesulfonate (CoM; coenzyme M) as the terminal methyl carrier in methanogenesis and have four enzymes for CoM biosynthesis. Coenzyme B-Coenzyme M heterodisulfide reductase (Hdr), requiring for the final reaction steps of methanogenic pathway, is divided into two types: cytoplasmic HdrABC in most methanogens and membrane-bound HdrED in Methanosarcina species. In methanotrophs and methyltrophs methane is oxidized to form formaldehyde, which is at the diverging point for further oxidation to CO2 for energy source and assimilation for biosynthesis. There are three pathways that convert formaldehyde to C2 or C3 compounds: serine pathway, ribulose monophosphate pathway, and xylulose monophosphate pathway. The first two pathways are found in prokaryotes and the third is found in yeast. As a special case of methylotrophs, various amines can be used as carbon sources in trimethylamine metabolism.

## Modules complete in this genome
- Serine biosynthesis, glycerate-3P => serine (M00020)

## Related pathways
- Glycolysis / Gluconeogenesis; Pentose phosphate pathway; Glycine, serine and threonine metabolism; Lysine biosynthesis; Glyoxylate and dicarboxylate metabolism; Other carbon fixation pathways; Riboflavin metabolism; Folate biosynthesis; Nitrogen metabolism; Sulfur metabolism
